A KEGG organism pathway
Organism: Novosphingobium olei (Prokaryotes > Bacteria > Alphaproteobacteria > Novosphingobium)
Derived from the reference map by orthology, which does not show that the pathway is active here.
Only part of this genome's gene assignments is listed here.

## Reaction sequence 1
(1) Phosphoenolpyruvate + CO2 => Oxaloacetate. Orthophosphate + Oxaloacetate <=> H2O + Phosphoenolpyruvate + CO2 (R00345, EC 4.1.1.31). Catalysed by phosphoenolpyruvate carboxylase: NSDW_17180.
(2) Oxaloacetate <=> (S)-Malate. (S)-Malate + NAD+ <=> Oxaloacetate + NADH + H+ (R00342, EC 1.1.1.37). Catalysed by malate dehydrogenase: mdh (NSDW_07950).

## Further reactions
  Pyruvate <=> Acetyl-CoA. 2 Reduced ferredoxin + Acetyl-CoA + CO2 + 2 H+ <=> 2 Oxidized ferredoxin + Pyruvate + CoA (R01196, EC 1.2.7.11). Catalysed by 2-oxoglutarate/2-oxoacid ferredoxin oxidoreductase subunit alpha: NSDW_14320.
  Pyruvate + Thiamin diphosphate => 2-(alpha-Hydroxyethyl)thiamine diphosphate. Pyruvate + Thiamin diphosphate <=> 2-(alpha-Hydroxyethyl)thiamine diphosphate + CO2 (R00014, EC 1.2.4.1). Catalysed by pyruvate dehydrogenase E1 component subunit alpha: pdhA (NSDW_16490).
  2-(alpha-Hydroxyethyl)thiamine diphosphate + Enzyme N6-(lipoyl)lysine <=> [Dihydrolipoyllysine-residue acetyltransferase] S-acetyldihydrolipoyllysine + Thiamin diphosphate (R03270, EC 1.2.4.1). Catalysed by pyruvate dehydrogenase E1 component subunit alpha: pdhA.
  Enzyme N6-(dihydrolipoyl)lysine <=> Enzyme N6-(lipoyl)lysine. Enzyme N6-(dihydrolipoyl)lysine + NAD+ <=> Enzyme N6-(lipoyl)lysine + NADH + H+ (R07618, EC 1.8.1.4). Catalysed by dihydrolipoyl dehydrogenase: lpdA (NSDW_07920), lpdA (NSDW_12470).
  Pyruvate <=> Phosphoenolpyruvate. ATP + Pyruvate + Orthophosphate <=> AMP + Phosphoenolpyruvate + Diphosphate (R00206, EC 2.7.9.1). Catalysed by pyruvate, orthophosphate dikinase: ppdK (NSDW_18910).
  Phosphoenolpyruvate => Pyruvate. ATP + Pyruvate <=> ADP + Phosphoenolpyruvate (R00200, EC 2.7.1.40). Catalysed by pyruvate kinase: pyk (NSDW_33720).
  Acetate <=> Acetyl adenylate. ATP + Acetate <=> Diphosphate + Acetyl adenylate (R00316, EC 6.2.1.1). Catalysed by acetyl-CoA synthetase: acs (NSDW_30410).
  Acetyl adenylate <=> Acetyl-CoA. Acetyl adenylate + CoA <=> AMP + Acetyl-CoA (R00236, EC 6.2.1.1). Catalysed by acetyl-CoA synthetase: acs.
  Acetyl-CoA => Acetoacetyl-CoA. 2 Acetyl-CoA <=> CoA + Acetoacetyl-CoA (R00238, EC 2.3.1.9). Catalysed by acetyl-CoA C-acetyltransferase: NSDW_16980, NSDW_36420.
  Acetyl-CoA => (S)-Malate. (S)-Malate + CoA <=> Acetyl-CoA + H2O + Glyoxylate (R00472, EC 2.3.3.9). Catalysed by malate synthase: NSDW_31440.
  Acetyl-CoA => Malonyl-CoA. ATP + Acetyl-CoA + HCO3- <=> ADP + Orthophosphate + Malonyl-CoA (R00742, EC 6.4.1.2). Catalysed by acetyl-CoA carboxylase, biotin carboxylase subunit: accC (NSDW_18600); acetyl-CoA carboxylase carboxyl transferase subunit beta: accD (NSDW_17780); acetyl-CoA carboxylase biotin carboxyl carrier protein: accB (NSDW_18590).
  Acetyl-CoA => alpha-Isopropylmalate. alpha-Isopropylmalate + CoA <=> Acetyl-CoA + 3-Methyl-2-oxobutanoic acid + H2O (R01213, EC 2.3.3.13). Catalysed by 2-isopropylmalate synthase: leuA (NSDW_19650).
  Oxaloacetate <=> Phosphoenolpyruvate. ATP + Oxaloacetate <=> ADP + Phosphoenolpyruvate + CO2 (R00341, EC 4.1.1.49). Catalysed by phosphoenolpyruvate carboxykinase (ATP): NSDW_07320.
  Phosphoenolpyruvate => Pyruvate. Nucleoside triphosphate + Pyruvate <=> NDP + Phosphoenolpyruvate (R02320, EC 2.7.1.40). Catalysed by pyruvate kinase: pyk.
  (S)-Malate <=> Fumarate. (S)-Malate <=> Fumarate + H2O (R01082, EC 4.2.1.2). Catalysed by fumarate hydratase, class I: NSDW_35290; fumarate hydratase, class II: fumC (NSDW_33450).
  (S)-Lactate => Pyruvate. (S)-Lactate + 2 Ferricytochrome c <=> Pyruvate + 2 Ferrocytochrome c + 2 H+ (R00196, EC 1.1.2.3). Catalysed by L-lactate dehydrogenase (cytochrome): lldD (NSDW_36130).
  Acetaldehyde <=> Acetate. Acetaldehyde + NADP+ + H2O <=> Acetate + NADPH + H+ (R00711, EC 1.2.1.-). Catalysed by aldehyde dehydrogenase: NSDW_34090.
  Ethanol <=> Acetaldehyde. Ethanol + NAD+ <=> Acetaldehyde + NADH + H+ (R00754, EC 1.1.1.1). Catalysed by S-(hydroxymethyl)glutathione dehydrogenase / alcohol dehydrogenase: NSDW_15340.
  (R)-S-Lactoylglutathione <=> Methylglyoxal. (R)-S-Lactoylglutathione <=> Glutathione + Methylglyoxal (R02530, EC 4.4.1.5). Catalysed by lactoylglutathione lyase: NSDW_19750.

The pathway described above: Pyruvate metabolism - Novosphingobium olei
KEGG pathway nol00620
Class: Metabolism > Carbohydrate metabolism

## Modules complete in this genome
  CAM (Crassulacean acid metabolism), dark (M00168)
  CAM (Crassulacean acid metabolism), light (M00169)
